# Xylene degradation - Agromyces marinus
KEGG pathway amau00622
Organism: Agromyces marinus (Prokaryotes > Bacteria > Actinomycetota > Agromyces)
Projected from a reference pathway through KEGG orthologs, so not all of it need apply to this organism.
Only part of this genome's gene assignments is listed here.
Class: Metabolism > Xenobiotics biodegradation and metabolism

## Reactions
- 2-Hydroxy-2,4-pentadienoate => 4-Hydroxy-2-oxopentanoate. 2-Hydroxy-2,4-pentadienoate + H2O <=> 4-Hydroxy-2-oxopentanoate (R02601, EC 4.2.1.80). Catalysed by 2-keto-4-pentenoate hydratase: mhpD (DSM26151_04200).
- 4-Hydroxy-2-oxopentanoate => Pyruvate + Acetaldehyde. Acetaldehyde + Pyruvate <=> 4-Hydroxy-2-oxopentanoate (R00750, EC 4.1.3.39). Catalysed by 4-hydroxy 2-oxovalerate aldolase: mhpE (DSM26151_04180).
- Acetaldehyde <=> Acetyl-CoA. Acetaldehyde + CoA + NAD+ <=> Acetyl-CoA + NADH + H+ (R00228, EC 1.2.1.10). Catalysed by acetaldehyde dehydrogenase: dmpF (DSM26151_04190).
- 4-Methylcatechol => 2-Hydroxy-5-methyl-cis,cis-muconic semialdehyde. 4-Methylcatechol + Oxygen <=> 2-Hydroxy-5-methyl-cis,cis-muconic semialdehyde (R05295, EC 1.13.11.2). Catalysed by catechol 2,3-dioxygenase: catE (DSM26151_27010).
- 2-Hydroxy-5-methyl-cis,cis-muconic semialdehyde => 2-Hydroxy-5-methyl-cis,cis-muconate. 2-Hydroxy-5-methyl-cis,cis-muconic semialdehyde + NAD+ + H2O <=> 2-Hydroxy-5-methyl-cis,cis-muconate + NADH + H+ (R05353, EC 1.2.1.85). Catalysed by aminomuconate-semialdehyde/2-hydroxymuconate-6-semialdehyde dehydrogenase: amnC_1 (DSM26151_04210).
- 2-Oxo-5-methyl-cis-muconate => 2-Hydroxy-cis-hex-2,4-dienoate. 2-Oxo-5-methyl-cis-muconate <=> 2-Hydroxy-cis-hex-2,4-dienoate + CO2 (R05374, EC 4.1.1.77). Catalysed by 2-oxo-3-hexenedioate decarboxylase: amnE (DSM26151_04170).
- 2,3-Dihydroxytoluene => 2-Hydroxy-6-keto-2,4-heptadienoate. 2,3-Dihydroxytoluene + Oxygen <=> 2-Hydroxy-6-keto-2,4-heptadienoate (R04089, EC 1.13.11.2). Catalysed by catechol 2,3-dioxygenase: catE.
